# Galactose metabolism - Halomonas aestuarii
KEGG pathway hsi00052
Organism: Halomonas aestuarii (Prokaryotes > Bacteria > other Gammaproteobacteria > Halomonas)
Genes are placed on KEGG's reference pathway by orthology. The organism may not use every step.
Class: Metabolism > Carbohydrate metabolism

Reactions:
D-Tagatose 6-phosphate <=> D-Tagatose 1,6-bisphosphate. D-Tagatose 6-phosphate + ATP <=> D-Tagatose 1,6-bisphosphate + ADP (R03236, EC 2.7.1.11). Catalysed by ATP-dependent phosphofructokinase / diphosphate-dependent phosphofructokinase: BOX17_13800.
alpha-D-Glucose <=> alpha-D-Glucose 6-phosphate. ATP + alpha-D-Glucose <=> ADP + alpha-D-Glucose 6-phosphate (R01786, EC 2.7.1.2). Catalysed by glucokinase: BOX17_03880.
Sucrose => D-Glucose + D-Fructose. Sucrose + H2O <=> D-Fructose + D-Glucose (R00801, EC 3.2.1.20). Catalysed by alpha-glucosidase: BOX17_04215.
D-Glucose 1-phosphate <=> UDP-glucose. UTP + D-Glucose 1-phosphate <=> Diphosphate + UDP-glucose (R00289, EC 2.7.7.9). Catalysed by UTP--glucose-1-phosphate uridylyltransferase: BOX17_15610.
D-Glucose 1-phosphate <=> alpha-D-Glucose 6-phosphate (R00959, EC 5.4.2.2). Catalysed by phosphomannomutase / phosphoglucomutase: BOX17_09815.
